One subsystem of EMBL GEMs Rouxiella chamberiensis 130333, a genome-scale metabolic model of Rouxiella chamberiensis 130333: 8 reactions and 2 genes.
The model file names no subsystems; reactions are grouped by the subsystem or pathway that their identifiers have in BiGG, VMH, KEGG or MetaCyc, so a group may be only a fragment of its pathway.

1. FMN dependent monooxygenase  ethanesulfonate
   O2 + Ethanesulfonate + Flavin mononucleotide reduced => Acetaldehyde + FMN + H+ + H2O + Sulfite  (cytosol)
   Genes: WP_045046794.1

2. Sulfite reductase  NADPH2, EC 1.8.1.2
   4 H+ + 3 NADPH + Sulfite => 3 H2O + Hydrogen sulfide + 3 NADP+  (cytosol)
   Genes: WP_045049464.1

3. FmnRD dependent monooxygenase  methanesulfonate
   Methanesulfonate + O2 + Flavin mononucleotide reduced => Formaldehyde + FMN + H+ + H2O + Sulfite  (cytosol)
   Genes: WP_045046794.1

4. FMN dependent monooxygenase  butanesulfonate
   O2 + Butanesulfonate + Flavin mononucleotide reduced => Butanal + FMN + H+ + H2O + Sulfite  (cytosol)
   Genes: WP_045046794.1

5. FMN dependent monooxygenase  hexanesulfonate
   O2 + Flavin mononucleotide reduced + Hexanesulfonate => FMN + H+ + H2O + Sulfite + Hexanal  (cytosol)
   Genes: WP_045046794.1

6. FMN dependent monooxygenase  taurine
   O2 + Taurine + Flavin mononucleotide reduced => FMN + H+ + H2O + Sulfite + Aminoacetaldehyde  (cytosol)
   Genes: WP_045046794.1

7. FMN dependent monooxygenase  sulfoacetate
   O2 + Flavin mononucleotide reduced + Sulfoacetate => FMN + Glyoxylate + H+ + H2O + Sulfite  (cytosol)
   Genes: WP_045046794.1

8. FMN dependent monooxygenase  isethionate
   O2 + Flavin mononucleotide reduced + Isethionate => FMN + Glycolaldehyde + H+ + H2O + Sulfite  (cytosol)
   Genes: WP_045046794.1

Subsystem: Phosphate and sulfur